A KEGG organism pathway
Organism: Tritonibacter mobilis (Prokaryotes > Bacteria > Alphaproteobacteria > Tritonibacter)
Derived from the reference map by orthology, which does not show that the pathway is active here.

Reaction sequence 1:
(1) Palmitoyl-CoA => trans-Hexadec-2-enoyl-CoA. Palmitoyl-CoA + FAD <=> trans-Hexadec-2-enoyl-CoA + FADH2 (R01279, EC 1.3.8.7, 1.3.8.8). Catalysed by acyl-CoA dehydrogenase: K529_013710, K529_022050; long-chain-acyl-CoA dehydrogenase: K529_005780.
(2) trans-Hexadec-2-enoyl-CoA <=> (S)-3-Hydroxyhexadecanoyl-CoA. (S)-3-Hydroxyhexadecanoyl-CoA <=> trans-Hexadec-2-enoyl-CoA + H2O (R04738, EC 4.2.1.17). Catalysed by 3-hydroxyacyl-CoA dehydrogenase / enoyl-CoA hydratase / 3-hydroxybutyryl-CoA epimerase: K529_005765.
(3) (S)-3-Hydroxyhexadecanoyl-CoA <=> 3-Oxopalmitoyl-CoA. (S)-3-Hydroxyhexadecanoyl-CoA + NAD+ <=> 3-Oxopalmitoyl-CoA + NADH + H+ (R04737, EC 1.1.1.35). Catalysed by 3-hydroxyacyl-CoA dehydrogenase / enoyl-CoA hydratase / 3-hydroxybutyryl-CoA epimerase: K529_005765; 3-hydroxyacyl-CoA dehydrogenase: K529_001565.
(4) 3-Oxopalmitoyl-CoA <=> Tetradecanoyl-CoA + Acetyl-CoA. Tetradecanoyl-CoA + Acetyl-CoA <=> CoA + 3-Oxopalmitoyl-CoA (R03991, EC 2.3.1.16). Catalysed by acetyl-CoA acyltransferase: K529_001570.
(5) Tetradecanoyl-CoA => trans-Tetradec-2-enoyl-CoA. Tetradecanoyl-CoA + FAD <=> trans-Tetradec-2-enoyl-CoA + FADH2 (R03990, EC 1.3.8.7, 1.3.8.8). Catalysed by acyl-CoA dehydrogenase: K529_013710, K529_022050; long-chain-acyl-CoA dehydrogenase: K529_005780.
(6) trans-Tetradec-2-enoyl-CoA <=> (S)-3-Hydroxytetradecanoyl-CoA. (S)-3-Hydroxytetradecanoyl-CoA <=> trans-Tetradec-2-enoyl-CoA + H2O (R04740, EC 4.2.1.17). Catalysed by 3-hydroxyacyl-CoA dehydrogenase / enoyl-CoA hydratase / 3-hydroxybutyryl-CoA epimerase: K529_005765.
(7) (S)-3-Hydroxytetradecanoyl-CoA <=> 3-Oxotetradecanoyl-CoA. (S)-3-Hydroxytetradecanoyl-CoA + NAD+ <=> 3-Oxotetradecanoyl-CoA + NADH (R04739, EC 1.1.1.35). Catalysed by 3-hydroxyacyl-CoA dehydrogenase / enoyl-CoA hydratase / 3-hydroxybutyryl-CoA epimerase: K529_005765; 3-hydroxyacyl-CoA dehydrogenase: K529_001565.
(8) 3-Oxotetradecanoyl-CoA <=> Lauroyl-CoA + Acetyl-CoA. Lauroyl-CoA + Acetyl-CoA <=> CoA + 3-Oxotetradecanoyl-CoA (R03858, EC 2.3.1.16). Catalysed by acetyl-CoA acyltransferase: K529_001570.
(9) Lauroyl-CoA => 2-trans-Dodecenoyl-CoA. Lauroyl-CoA + FAD <=> 2-trans-Dodecenoyl-CoA + FADH2 (R03857, EC 1.3.8.7, 1.3.8.8). Catalysed by acyl-CoA dehydrogenase: K529_013710, K529_022050; long-chain-acyl-CoA dehydrogenase: K529_005780.
(10) 2-trans-Dodecenoyl-CoA <=> (S)-3-Hydroxydodecanoyl-CoA. (S)-3-Hydroxydodecanoyl-CoA <=> 2-trans-Dodecenoyl-CoA + H2O (R04170, EC 4.2.1.17). Catalysed by 3-hydroxyacyl-CoA dehydrogenase / enoyl-CoA hydratase / 3-hydroxybutyryl-CoA epimerase: K529_005765.
(11) (S)-3-Hydroxydodecanoyl-CoA <=> 3-Oxododecanoyl-CoA. (S)-3-Hydroxydodecanoyl-CoA + NAD+ <=> 3-Oxododecanoyl-CoA + NADH + H+ (R04741, EC 1.1.1.35). Catalysed by 3-hydroxyacyl-CoA dehydrogenase / enoyl-CoA hydratase / 3-hydroxybutyryl-CoA epimerase: K529_005765; 3-hydroxyacyl-CoA dehydrogenase: K529_001565.
(12) 3-Oxododecanoyl-CoA <=> Decanoyl-CoA + Acetyl-CoA. Decanoyl-CoA + Acetyl-CoA <=> CoA + 3-Oxododecanoyl-CoA (R04742, EC 2.3.1.16). Catalysed by acetyl-CoA acyltransferase: K529_001570.
(13) Decanoyl-CoA => trans-Dec-2-enoyl-CoA. Decanoyl-CoA + FAD <=> trans-Dec-2-enoyl-CoA + FADH2 (R04754, EC 1.3.8.7, 1.3.8.8). Catalysed by acyl-CoA dehydrogenase: K529_013710, K529_022050; long-chain-acyl-CoA dehydrogenase: K529_005780.
(14) trans-Dec-2-enoyl-CoA <=> (S)-Hydroxydecanoyl-CoA. (S)-Hydroxydecanoyl-CoA <=> trans-Dec-2-enoyl-CoA + H2O (R04744, EC 4.2.1.17). Catalysed by 3-hydroxyacyl-CoA dehydrogenase / enoyl-CoA hydratase / 3-hydroxybutyryl-CoA epimerase: K529_005765.
(15) (S)-Hydroxydecanoyl-CoA <=> 3-Oxodecanoyl-CoA. (S)-Hydroxydecanoyl-CoA + NAD+ <=> 3-Oxodecanoyl-CoA + NADH + H+ (R04743, EC 1.1.1.35). Catalysed by 3-hydroxyacyl-CoA dehydrogenase: K529_001565.
(16) 3-Oxodecanoyl-CoA <=> Octanoyl-CoA + Acetyl-CoA. Octanoyl-CoA + Acetyl-CoA <=> CoA + 3-Oxodecanoyl-CoA (R03778, EC 2.3.1.16). Catalysed by acetyl-CoA acyltransferase: K529_001570.
(17) Octanoyl-CoA => trans-Oct-2-enoyl-CoA. Octanoyl-CoA + FAD <=> trans-Oct-2-enoyl-CoA + FADH2 (R03777, EC 1.3.8.7, 1.3.8.8). Catalysed by acyl-CoA dehydrogenase: K529_013710, K529_022050; long-chain-acyl-CoA dehydrogenase: K529_005780.
(18) trans-Oct-2-enoyl-CoA <=> (S)-3-Hydroxyoctanoyl-CoA. (S)-3-Hydroxyoctanoyl-CoA <=> trans-Oct-2-enoyl-CoA + H2O (R04746, EC 4.2.1.17). Catalysed by 3-hydroxyacyl-CoA dehydrogenase / enoyl-CoA hydratase / 3-hydroxybutyryl-CoA epimerase: K529_005765.
(19) (S)-3-Hydroxyoctanoyl-CoA <=> 3-Oxooctanoyl-CoA. (S)-3-Hydroxyoctanoyl-CoA + NAD+ <=> 3-Oxooctanoyl-CoA + NADH + H+ (R04745, EC 1.1.1.35). Catalysed by 3-hydroxyacyl-CoA dehydrogenase / enoyl-CoA hydratase / 3-hydroxybutyryl-CoA epimerase: K529_005765; 3-hydroxyacyl-CoA dehydrogenase: K529_001565.
(20) 3-Oxooctanoyl-CoA <=> Hexanoyl-CoA + Acetyl-CoA. Hexanoyl-CoA + Acetyl-CoA <=> CoA + 3-Oxooctanoyl-CoA (R04747, EC 2.3.1.16). Catalysed by acetyl-CoA acyltransferase: K529_001570.
(21) Hexanoyl-CoA => trans-Hex-2-enoyl-CoA. Hexanoyl-CoA + FAD <=> trans-Hex-2-enoyl-CoA + FADH2 (R04751, EC 1.3.8.7, 1.3.8.8). Catalysed by acyl-CoA dehydrogenase: K529_013710, K529_022050; long-chain-acyl-CoA dehydrogenase: K529_005780.
(22) trans-Hex-2-enoyl-CoA <=> (S)-Hydroxyhexanoyl-CoA. (S)-Hydroxyhexanoyl-CoA <=> trans-Hex-2-enoyl-CoA + H2O (R04749, EC 4.2.1.17). Catalysed by 3-hydroxyacyl-CoA dehydrogenase / enoyl-CoA hydratase / 3-hydroxybutyryl-CoA epimerase: K529_005765.
(23) (S)-Hydroxyhexanoyl-CoA <=> 3-Oxohexanoyl-CoA. (S)-Hydroxyhexanoyl-CoA + NAD+ <=> 3-Oxohexanoyl-CoA + NADH + H+ (R04748, EC 1.1.1.35). Catalysed by 3-hydroxyacyl-CoA dehydrogenase / enoyl-CoA hydratase / 3-hydroxybutyryl-CoA epimerase: K529_005765; 3-hydroxyacyl-CoA dehydrogenase: K529_001565.
(24) 3-Oxohexanoyl-CoA <=> Butanoyl-CoA + Acetyl-CoA. Acetyl-CoA + Butanoyl-CoA <=> CoA + 3-Oxohexanoyl-CoA (R01177, EC 2.3.1.16, 2.3.1.9). Catalysed by acetyl-CoA C-acetyltransferase: K529_000390, K529_005770, K529_013680, K529_015400, K529_020600; acetyl-CoA acyltransferase: K529_001570.
(25) Butanoyl-CoA => Crotonoyl-CoA. Butanoyl-CoA + FAD <=> FADH2 + Crotonoyl-CoA (R01175, EC 1.3.8.7). Catalysed by acyl-CoA dehydrogenase: K529_013710, K529_022050.
(26) Crotonoyl-CoA <=> (S)-3-Hydroxybutanoyl-CoA. (S)-3-Hydroxybutanoyl-CoA <=> Crotonoyl-CoA + H2O (R03026, EC 4.2.1.17). Catalysed by 3-hydroxyacyl-CoA dehydrogenase / enoyl-CoA hydratase / 3-hydroxybutyryl-CoA epimerase: K529_005765.
(27) (S)-3-Hydroxybutanoyl-CoA <=> Acetoacetyl-CoA. (S)-3-Hydroxybutanoyl-CoA + NAD+ <=> Acetoacetyl-CoA + NADH + H+ (R01975, EC 1.1.1.35). Catalysed by 3-hydroxyacyl-CoA dehydrogenase / enoyl-CoA hydratase / 3-hydroxybutyryl-CoA epimerase: K529_005765; 3-hydroxyacyl-CoA dehydrogenase: K529_001565.
(28) Acetoacetyl-CoA <=> Acetyl-CoA. 2 Acetyl-CoA <=> CoA + Acetoacetyl-CoA (R00238, EC 2.3.1.16, 2.3.1.9). Catalysed by acetyl-CoA C-acetyltransferase: K529_000390, K529_005770, K529_013680, K529_015400, K529_020600; acetyl-CoA acyltransferase: K529_001570.

Further reactions:
  Hexadecanoic acid <=> Palmitoyl-CoA. ATP + Hexadecanoic acid + CoA <=> AMP + Palmitoyl-CoA + Diphosphate (R01280, EC 6.2.1.3). Catalysed by long-chain-fatty-acid---CoA ligase: K529_000635.
  (S)-3-Hydroxybutanoyl-CoA <=> (R)-3-Hydroxybutanoyl-CoA (R03276, EC 5.1.2.3). Catalysed by 3-hydroxyacyl-CoA dehydrogenase / enoyl-CoA hydratase / 3-hydroxybutyryl-CoA epimerase: K529_005765.
  Glutaryl-CoA => Crotonoyl-CoA. Glutaryl-CoA + FAD <=> FADH2 + Crotonoyl-CoA + CO2 (R02487, EC 1.3.8.6). Catalysed by glutaryl-CoA dehydrogenase: K529_007065.
  Primary alcohol <=> Aldehyde. Primary alcohol + NAD+ <=> Aldehyde + NADH + H+ (R00623, EC 1.1.1.1). Catalysed by S-(hydroxymethyl)glutathione dehydrogenase / alcohol dehydrogenase: K529_010880; alcohol dehydrogenase, propanol-preferring: K529_000235.
  Aldehyde <=> Fatty acid. Aldehyde + NAD+ + H2O <=> Fatty acid + NADH + H+ (R00631, EC 1.2.1.3). Catalysed by aldehyde dehydrogenase (NAD+): K529_000435, K529_000550, K529_009330, K529_019960.
  Fatty acid => omega-Hydroxy fatty acid. Fatty acid + Oxygen + 2 Reduced rubredoxin + 2 H+ <=> omega-Hydroxy fatty acid + 2 Oxidized rubredoxin + H2O (R01347, EC 1.14.15.3). Catalysed by alkane 1-monooxygenase: K529_012810.
  Oxidized rubredoxin => Reduced rubredoxin. 2 Reduced rubredoxin + NAD+ + H+ <=> 2 Oxidized rubredoxin + NADH (R02000, EC 1.18.1.3). Catalysed by 3-phenylpropionate/trans-cinnamate dioxygenase ferredoxin reductase component: K529_011820.
  Reduced rubredoxin + Alkane => Primary alcohol + Oxidized rubredoxin. Alkane + 2 Reduced rubredoxin + Oxygen + 2 H+ <=> 2 Oxidized rubredoxin + Primary alcohol + H2O (R02281, EC 1.14.15.3). Catalysed by alkane 1-monooxygenase: K529_012810.

This pathway is Fatty acid degradation - Tritonibacter mobilis.
KEGG pathway rmb00071
Class: Metabolism > Lipid metabolism

Modules complete in this genome:
  beta-Oxidation, acyl-CoA synthesis (M00086)
  beta-Oxidation (M00087)
